Path2Models BMID000000142190: Polyketide sugar unit biosynthesis
Organism: Mycosphaerella graminicola (strain CBS 115943 / IPO323)
1 reaction and 1 gene.
The model assigns no subsystems; reactions are grouped by the KEGG pathway of their KEGG reaction, so a group may be only a fragment of its pathway. Arrows are two-way because the pipeline did not curate directions.

1. dTDPglucose 4,6-hydro-lyase, EC 4.2.1.46
   H2O + dTDP-4-dehydro-6-deoxy-alpha-D-glucose <=> dTDP-alpha-D-glucose  (intracellular)
   Genes: MYCGRDRAFT_93541
   KEGG R06513